Pathway: Carbon fixation pathways in prokaryotes - Thalassospira xiamenensis
KEGG pathway txi00720
Organism: Thalassospira xiamenensis (Prokaryotes > Bacteria > Alphaproteobacteria > Thalassospira)
Genes are placed on KEGG's reference pathway by orthology. The organism may not use every step.
Class: Metabolism > Energy metabolism

[Phosphate acetyltransferase-acetate kinase pathway, acetyl-CoA => acetate (module M00579, complete in this genome)]
Step 1: Acetyl-CoA <=> Acetyl phosphate. Acetyl-CoA + Orthophosphate <=> CoA + Acetyl phosphate (R00230, EC 2.3.1.8). Catalysed by phosphate acetyltransferase: TH3_14385.
Step 2: Acetyl phosphate <=> Acetate. ATP + Acetate <=> ADP + Acetyl phosphate (R00315, EC 2.7.2.1). Catalysed by acetate kinase: TH3_14375.

[Reductive citrate cycle (Arnon-Buchanan cycle) (module M00173, partly present)]
Step 1: Acetyl-CoA => Pyruvate. Reaction R01196 or R10866. No gene is listed for this step.
Step 2: Pyruvate => Phosphoenolpyruvate. ATP + Pyruvate + Orthophosphate <=> AMP + Phosphoenolpyruvate + Diphosphate (R00206, EC 2.7.9.1). Catalysed by pyruvate, orthophosphate dikinase: TH3_15320.
Step 3: Phosphoenolpyruvate => Oxaloacetate. Reaction R00345. No gene is listed for this step.
  Alternative to steps 2-3: Pyruvate => Oxaloacetate. ATP + Pyruvate + HCO3- <=> ADP + Orthophosphate + Oxaloacetate (R00344, EC 6.4.1.1). Catalysed by pyruvate carboxylase: TH3_17895.
Step 4: Oxaloacetate => (S)-Malate. (S)-Malate + NAD+ <=> Oxaloacetate + NADH + H+ (R00342, EC 1.1.1.37). Catalysed by malate dehydrogenase: TH3_01305.
Step 5: (S)-Malate <=> Fumarate. (S)-Malate <=> Fumarate + H2O (R01082, EC 4.2.1.2). Catalysed by fumarate hydratase, class I: TH3_05295; fumarate hydratase, class II: fumC (TH3_03210).
Step 6: Fumarate <=> Succinate. Quinone + Succinate <=> Hydroquinone + Fumarate (R02164, EC 1.3.5.1). Catalysed by succinate dehydrogenase flavoprotein subunit: sdhA (TH3_18430); succinate dehydrogenase iron-sulfur subunit: TH3_18425; succinate dehydrogenase cytochrome b subunit: TH3_18440; succinate dehydrogenase membrane anchor subunit: TH3_18435.
Step 7: Succinate => Succinyl-CoA. ATP + Succinate + CoA <=> ADP + Orthophosphate + Succinyl-CoA (R00405, EC 6.2.1.5). Catalysed by succinyl-CoA synthetase alpha subunit: TH3_01295; succinyl-CoA synthetase beta subunit: TH3_01300.
Step 8: Succinyl-CoA => 2-Oxoglutarate. Reaction R01197. No gene is listed for this step.
Step 9: 2-Oxoglutarate => Isocitrate. Isocitrate + NADP+ <=> 2-Oxoglutarate + CO2 + NADPH + H+ (R00267, EC 1.1.1.42). Catalysed by isocitrate dehydrogenase: TH3_04170.
Step 10: Isocitrate => cis-Aconitate. Isocitrate <=> cis-Aconitate + H2O (R01900, EC 4.2.1.3). Catalysed by aconitate hydratase: TH3_17195.
Step 11: cis-Aconitate => Citrate. Citrate <=> cis-Aconitate + H2O (R01325, EC 4.2.1.3). Catalysed by aconitate hydratase: TH3_17195.
Step 12: Citrate => (3S)-Citryl-CoA. Reaction R01322. No gene is listed for this step.
Step 13: (3S)-Citryl-CoA => Oxaloacetate + Acetyl-CoA. Reaction R00354. No gene is listed for this step.

[Further reactions]
  Acetyl-CoA => Malonyl-CoA. ATP + Acetyl-CoA + HCO3- <=> ADP + Orthophosphate + Malonyl-CoA (R00742, EC 6.4.1.2). Catalysed by acetyl-CoA carboxylase, biotin carboxylase subunit: TH3_11995; acetyl-CoA carboxylase carboxyl transferase subunit alpha: TH3_02660; acetyl-CoA carboxylase carboxyl transferase subunit beta: TH3_19600; acetyl-CoA carboxylase biotin carboxyl carrier protein: TH3_11990.
  (S)-Methylmalonyl-CoA => (R)-Methylmalonyl-CoA. (R)-Methylmalonyl-CoA <=> (S)-Methylmalonyl-CoA (R02765, EC 5.1.99.1). Catalysed by methylmalonyl-CoA/ethylmalonyl-CoA epimerase: TH3_10550.
  (R)-Methylmalonyl-CoA <=> Succinyl-CoA (R00833, EC 5.4.99.2). Catalysed by methylmalonyl-CoA mutase: TH3_18095, TH3_18100.
  L-Malyl-CoA <=> Acetyl-CoA + Glyoxylate (R00473, EC 4.1.3.24). Catalysed by malyl-CoA/(S)-citramalyl-CoA lyase: TH3_02680.
  Propanoyl-CoA => L-erythro-3-Methylmalyl-CoA. Propanoyl-CoA + Glyoxylate <=> L-erythro-3-Methylmalyl-CoA (R00934, EC 4.1.3.24). Catalysed by malyl-CoA/(S)-citramalyl-CoA lyase: TH3_02680.
  L-erythro-3-Methylmalyl-CoA => 2-Methylfumaryl-CoA. L-erythro-3-Methylmalyl-CoA <=> 2-Methylfumaryl-CoA + H2O (R05076, EC 4.2.1.148). Catalysed by 2-methylfumaryl-CoA hydratase: TH3_18445.
  (3S)-Citramalyl-CoA <=> Acetyl-CoA + Pyruvate (R00237, EC 4.1.3.25). Catalysed by malyl-CoA/(S)-citramalyl-CoA lyase: TH3_02680.
  Acetoacetyl-CoA => Acetyl-CoA. 2 Acetyl-CoA <=> CoA + Acetoacetyl-CoA (R00238, EC 2.3.1.9). Catalysed by acetyl-CoA C-acetyltransferase: TH3_16740, TH3_18540.
  10-Formyltetrahydrofolate => 5,10-Methenyltetrahydrofolate. 5,10-Methenyltetrahydrofolate + H2O <=> 10-Formyltetrahydrofolate + H+ (R01655, EC 3.5.4.9). Catalysed by methylenetetrahydrofolate dehydrogenase (NADP+) / methenyltetrahydrofolate cyclohydrolase: TH3_01555.
  5,10-Methenyltetrahydrofolate => 5,10-Methylenetetrahydrofolate. 5,10-Methylenetetrahydrofolate + NADP+ <=> 5,10-Methenyltetrahydrofolate + NADPH (R01220, EC 1.5.1.5). Catalysed by methylenetetrahydrofolate dehydrogenase (NADP+) / methenyltetrahydrofolate cyclohydrolase: TH3_01555.
  5,10-Methylenetetrahydrofolate => 5-Methyltetrahydrofolate. 5-Methyltetrahydrofolate + NAD+ <=> 5,10-Methylenetetrahydrofolate + NADH + H+ (R07168, EC 1.5.1.54). Catalysed by methylenetetrahydrofolate reductase (NADH): TH3_16045.
  Acetate => Acetyl-CoA. ATP + Acetate + CoA <=> AMP + Diphosphate + Acetyl-CoA (R00235, EC 6.2.1.1). Catalysed by acetyl-CoA synthetase: TH3_00255, TH3_18865.

[Modules complete in this genome]
  Phosphate acetyltransferase-acetate kinase pathway, acetyl-CoA => acetate (M00579)
